Pathway: Cobalamin transport and metabolism - Candidatus Nitrosotenuis sp. DW1
KEGG pathway niu04980
Organism: Candidatus Nitrosotenuis sp. DW1 (Prokaryotes > Archaea > Nitrososphaerota > Nitrosotenuis)
The steps and any description are KEGG's general ones. This genome's genes are matched to them by orthology.
Class: Organismal Systems > Digestive system

Interactions and regulation (reference wiring, genes placed by orthology)
- DSQ19_05145 [MMAB] activates Cob(II)alamin by binding.
- Cobamide coenzyme binds DSQ19_05725 [MMAA].

Genes
- DSQ19_05145: cob(I)yrinic acid a,c-diamide adenosyltransferase [K00798; EC 2.5.1.17]
- DSQ19_05725: methylmalonyl Co-A mutase-associated GTPase MeaB [K07588; EC 3.6.5.-]
- DSQ19_07190: methionine synthase [K00548; EC 2.1.1.13]
- DSQ19_07245: methionine synthase [K00548; EC 2.1.1.13]
